Peptidoglycan biosynthesis in Mucilaginibacter pineti

Class: Cell wall biogenesis. Proteins placed by automatic annotation (unreviewed entries).

Member: D-alanine--D-alanine ligase (EC 6.3.2.4). Genes: ddl (SAMN05216464_101472, A0A1G6U165)
  2 D-alanine + ATP = D-alanyl-D-alanine + ADP + phosphate + H(+) [RHEA:11224]
Member: UDP-N-acetylmuramate dehydrogenase (EC 1.3.1.98). Genes: murB (SAMN05216464_106112, A0A1G7CUY0)
  UDP-N-acetyl-alpha-D-muramate + NADP(+) = UDP-N-acetyl-3-O-(1-carboxyvinyl)-alpha-D-glucosamine + NADPH + H(+) [RHEA:12248]
Member: glutamate racemase (EC 5.1.1.3). Genes: murI (SAMN05216464_102197, A0A1G6WKU4)
  L-glutamate = D-glutamate [RHEA:12813]
Member: UDP-N-acetylmuramoyl-L-alanine--D-glutamate ligase (EC 6.3.2.9). Genes: murD (SAMN05216464_10215, A0A1G6W1K7)
  UDP-N-acetyl-alpha-D-muramoyl-L-alanine + D-glutamate + ATP = UDP-N-acetyl-alpha-D-muramoyl-L-alanyl-D-glutamate + ADP + phosphate + H(+) [RHEA:16429]
Member: UDP-N-acetylglucosamine 1-carboxyvinyltransferase (EC 2.5.1.7). Genes: murA (SAMN05216464_112153, A0A1G7I5G5)
  phosphoenolpyruvate + UDP-N-acetyl-alpha-D-glucosamine = UDP-N-acetyl-3-O-(1-carboxyvinyl)-alpha-D-glucosamine + phosphate [RHEA:18681]
Member: UDP-N-acetylmuramate--L-alanine ligase (EC 6.3.2.8). Genes: murC (SAMN05216464_10218, A0A1G6W201)
  UDP-N-acetyl-alpha-D-muramate + L-alanine + ATP = UDP-N-acetyl-alpha-D-muramoyl-L-alanine + ADP + phosphate + H(+) [RHEA:23372]
Member: UDP-N-acetylmuramoyl-L-alanyl-D-glutamate--2,6-diaminopimelate ligase (EC 6.3.2.13). Genes: murE (SAMN05216464_10212, A0A1G6W0Z2)
  UDP-N-acetyl-alpha-D-muramoyl-L-alanyl-D-glutamate + meso-2,6-diaminopimelate + ATP = UDP-N-acetyl-alpha-D-muramoyl-L-alanyl-gamma-D-glutamyl-meso-2,6-diaminopimelate + ADP + phosphate + H(+) [RHEA:23676]
Member: peptidoglycan glycosyltransferase (EC 2.4.99.28). Genes: mtgA (SAMN05216464_114117, A0A1G7JAB6)
  [GlcNAc-(1->4)-Mur2Ac(oyl-L-Ala-gamma-D-Glu-L-Lys-D-Ala-D-Ala)](n)-di-trans,octa-cis-undecaprenyl diphosphate + beta-D-GlcNAc-(1->4)-Mur2Ac(oyl-L-Ala-gamma-D-Glu-L-Lys-D-Ala-D-Ala)-di-trans,octa-cis-undecaprenyl diphosphate = [GlcNAc-(1->4)-Mur2Ac(oyl-L-Ala-gamma-D-Glu-L-Lys-D-Ala-D-Ala)](n+1)-di-trans,octa-cis-undecaprenyl diphosphate + di-trans,octa-cis-undecaprenyl diphosphate + H(+) [RHEA:23708]
Member: UDP-N-acetylmuramoyl-tripeptide--D-alanyl-D-alanine ligase (EC 6.3.2.10). Genes: murF (SAMN05216464_109217, A0A1G7FU44)
  D-alanyl-D-alanine + UDP-N-acetyl-alpha-D-muramoyl-L-alanyl-gamma-D-glutamyl-meso-2,6-diaminopimelate + ATP = UDP-N-acetyl-alpha-D-muramoyl-L-alanyl-gamma-D-glutamyl-meso-2,6-diaminopimeloyl-D-alanyl-D-alanine + ADP + phosphate + H(+) [RHEA:28374]
Member: phospho-N-acetylmuramoyl-pentapeptide-transferase (EC 2.7.8.13). Genes: mraY (SAMN05216464_10214, A0A1G6W1K4)
  UDP-N-acetyl-alpha-D-muramoyl-L-alanyl-gamma-D-glutamyl-meso-2,6-diaminopimeloyl-D-alanyl-D-alanine + di-trans,octa-cis-undecaprenyl phosphate = di-trans,octa-cis-undecaprenyl diphospho-N-acetyl-alpha-D-muramoyl-L-alanyl-D-glutamyl-meso-2,6-diaminopimeloyl-D-alanyl-D-alanine + UMP [RHEA:28386]
Member: undecaprenyldiphospho-muramoylpentapeptide beta-N-acetylglucosaminyltransferase (EC 2.4.1.227). Genes: murG (SAMN05216464_10217, A0A1G6W1R6)
  di-trans,octa-cis-undecaprenyl diphospho-N-acetyl-alpha-D-muramoyl-L-alanyl-D-glutamyl-meso-2,6-diaminopimeloyl-D-alanyl-D-alanine + UDP-N-acetyl-alpha-D-glucosamine = di-trans,octa-cis-undecaprenyl diphospho-[N-acetyl-alpha-D-glucosaminyl-(1->4)]-N-acetyl-alpha-D-muramoyl-L-alanyl-D-glutamyl-meso-2,6-diaminopimeloyl-D-alanyl-D-alanine + UDP + H(+) [RHEA:31227]
Other members. Genes: SAMN05216464_101373 (A0A1G6TPX7), SAMN05216464_101709 (A0A1G6UNQ4), SAMN05216464_11497 (A0A1G7J8I8), SAMN05216464_1384 (A0A1G7PAI6)
